Dimethylallyl diphosphate biosynthesis in Nitrosotalea sinensis

Class: Isoprenoid biosynthesis. Proteins placed by automatic annotation (unreviewed entries).

Other members. Genes: NSIN_10085 (A0A2H1EEC0)
